Organism: Mus musculus (translated from human by orthology)
Evidence: text mining, prediction, high-throughput screens or automatic expansion of pathway diagrams; not curated as such by hand

Text-mined or predicted regulation:
- Phosphorylation at Ser312 by Rps6ka3 [KEA; PMID 17570479]

Target: Trip12
Identifier: G5E870
Protein name: E3 ubiquitin-protein ligase TRIP12